CMP-3-deoxy-D-manno-octulosonate biosynthesis in Acinetobacter stercoris

Class: Nucleotide-sugar biosynthesis. Proteins placed by automatic annotation (unreviewed entries).

Sub-pathway: CMP-3-deoxy-D-manno-octulosonate from 3-deoxy-D-manno-octulosonate and CTP
Step 1 of 1: 3-deoxy-manno-octulosonate cytidylyltransferase (EC 2.7.7.38). Genes: kdsB (KPC_1019, A0A2U3MWP2)
  3-deoxy-alpha-D-manno-oct-2-ulosonate + CTP = CMP-3-deoxy-beta-D-manno-octulosonate + diphosphate [RHEA:23448]
